L-histidine biosynthesis in Spiribacter salilacus

Class: Amino-acid biosynthesis. Proteins placed by automatic annotation (unreviewed entries).

Sub-pathway: L-histidine from 5-phospho-alpha-D-ribose 1-diphosphate
Step 1 of 9: ATP phosphoribosyltransferase (EC 2.4.2.17). Genes: hisG (GH984_08015, A0A6N7QST0)
  1-(5-phospho-beta-D-ribosyl)-ATP + diphosphate = 5-phospho-alpha-D-ribose 1-diphosphate + ATP [RHEA:18473]
Step 2 of 9: phosphoribosyl-ATP diphosphatase (EC 3.6.1.31). Genes: hisE (GH984_06340, A0A6N7QPK3)
  1-(5-phospho-beta-D-ribosyl)-ATP + H2O = 1-(5-phospho-beta-D-ribosyl)-5'-AMP + diphosphate + H(+) [RHEA:22828]
Step 3 of 9: phosphoribosyl-AMP cyclohydrolase (EC 3.5.4.19); phosphoribosyl-ATP diphosphatase (EC 3.6.1.31). Genes: hisI (GH984_06345, A0A6N7QQN6)
  1-(5-phospho-beta-D-ribosyl)-5'-AMP + H2O = 1-(5-phospho-beta-D-ribosyl)-5-[(5-phospho-beta-D-ribosylamino)methylideneamino]imidazole-4-carboxamide [RHEA:20049]
  1-(5-phospho-beta-D-ribosyl)-ATP + H2O = 1-(5-phospho-beta-D-ribosyl)-5'-AMP + diphosphate + H(+) [RHEA:22828]
Step 4 of 9: 1-(5-phosphoribosyl)-5-[(5-phosphoribosylamino)methylideneamino]imidazole-4-carboxamide isomerase (EC 5.3.1.16). Genes: hisA (GH984_06355, A0A6N7R085)
  1-(5-phospho-beta-D-ribosyl)-5-[(5-phospho-beta-D-ribosylamino)methylideneamino]imidazole-4-carboxamide = 5-[(5-phospho-1-deoxy-D-ribulos-1-ylimino)methylamino]-1-(5-phospho-beta-D-ribosyl)imidazole-4-carboxamide [RHEA:15469]
Step 5 of 9: imidazole glycerol-phosphate synthase (EC 4.3.2.10). Genes: hisF (GH984_06350, A0A6N7QSE2)
  5-[(5-phospho-1-deoxy-D-ribulos-1-ylimino)methylamino]-1-(5-phospho-beta-D-ribosyl)imidazole-4-carboxamide + L-glutamine = D-erythro-1-(imidazol-4-yl)glycerol 3-phosphate + 5-amino-1-(5-phospho-beta-D-ribosyl)imidazole-4-carboxamide + L-glutamate + H(+) [RHEA:24793]
Step 5 of 9: imidazole glycerol-phosphate synthase (EC 4.3.2.10); glutaminase (EC 3.5.1.2). Genes: hisH (GH984_06360, A0A6N7QP63)
  5-[(5-phospho-1-deoxy-D-ribulos-1-ylimino)methylamino]-1-(5-phospho-beta-D-ribosyl)imidazole-4-carboxamide + L-glutamine = D-erythro-1-(imidazol-4-yl)glycerol 3-phosphate + 5-amino-1-(5-phospho-beta-D-ribosyl)imidazole-4-carboxamide + L-glutamate + H(+) [RHEA:24793]
  L-glutamine + H2O = L-glutamate + NH4(+) [RHEA:15889]
Step 6 of 9: imidazoleglycerol-phosphate dehydratase (EC 4.2.1.19). Genes: hisB (GH984_06365, A0A6N7QPI2)
  D-erythro-1-(imidazol-4-yl)glycerol 3-phosphate = 3-(imidazol-4-yl)-2-oxopropyl phosphate + H2O [RHEA:11040]
Step 7 of 9: histidinol-phosphate transaminase (EC 2.6.1.9). Genes: hisC (GH984_01770, A0A6N7QQK1), hisC (GH984_09210, A0A6N7QR46)
  L-histidinol phosphate + 2-oxoglutarate = 3-(imidazol-4-yl)-2-oxopropyl phosphate + L-glutamate [RHEA:23744]
Step 9 of 9: histidinol dehydrogenase (EC 1.1.1.23). Genes: hisD (GH984_08020, A0A6N7QQF2)
  L-histidinol + 2 NAD(+) + H2O = L-histidine + 2 NADH + 3 H(+) [RHEA:20641]

Not placed at a step:
Other members. Genes: hisZ (GH984_03570, A0A6N7QMM3)
